Proteasomal Pup-dependent pathway in Mycobacterium scrofulaceum

Class: Protein degradation. Proteins placed by automatic annotation (unreviewed entries).

Other members. Genes: pup (BST44_13650, A0A1X0KE83), pafA (BST44_13665, A0A1X0KE92), prcB (BST44_13655, A0A1X0KEC2), prcA (BST44_13660, A0A1X0KES8), BST44_13645 (A0A1X0KG28)
